EMBL GEMs Caldithrix abyssi DSM 13497 LF13: Nucleotide Metabolism
Organism: Caldithrix abyssi DSM 13497 LF13
3 reactions and 3 genes.
The model file names no subsystems; reactions are grouped by the subsystem or pathway that their identifiers have in BiGG, VMH, KEGG or MetaCyc, so a group may be only a fragment of its pathway.

reaction | equation | compartment | EC | gene rule | PMID
Adenylate kinase (Inorganic triphosphate) | AMP + Inorganic triphosphate <=> ADP + Diphosphate | cytosol | 2.7.4.3 | WP_006928649.1 | -
CMP deaminase | CMP + H+ + H2O => Ammonium + UMP | cytosol | 3.5.4.12 | WP_006927415.1 | -
CTP synthase  NH3 | ATP + Ammonium + UTP => ADP + CTP + 2 H+ + Phosphate | cytosol | 6.3.4.2 | WP_006929200.1 | -

Genes: WP_006928649.1, WP_006927415.1, WP_006929200.1